A KEGG organism pathway
Organism: Corynebacterium camporealensis (Prokaryotes > Bacteria > Actinomycetota > Corynebacterium)
Derived from the reference map by orthology, which does not show that the pathway is active here.

Reactions
N-Monomethyl-2-aminoethylphosphonate => Phosphonoacetaldehyde. N-Monomethyl-2-aminoethylphosphonate + Oxygen + H2O <=> Phosphonoacetaldehyde + Methylamine + Hydrogen peroxide (R13384, EC 1.5.3.27). Catalysed by 2-(methylaminoethyl)phosphonate oxidase: UL81_02995.
2-Aminoethylphosphonate => Phosphonoacetaldehyde. 2-Aminoethylphosphonate + Oxygen + H2O <=> Phosphonoacetaldehyde + Ammonia + Hydrogen peroxide (R13389, EC 1.5.3.27). Catalysed by 2-(methylaminoethyl)phosphonate oxidase: UL81_02995.

The pathway described above: Phosphonate and phosphinate metabolism - Corynebacterium camporealensis
KEGG pathway ccj00440
Class: Metabolism > Metabolism of other amino acids

Natural products containing carbon-phosphorous bonds, so-called C-P compounds, are derivatives of phosphonate and phosphinate with substitution of alkyl group for hydrogen of phosphorus-hydrogen bonds. C-P compounds have been found in many organisms, but only protists and bacteria, mostly Actinobacteria, have biosynthetic capacity. A common reaction in the biosynthetic pathway is C-P bond forming reaction from phosphoenolpyruvate (PEP) to phosphonopyruvate (PnPy) catalyzed by PEP phosphomutase. 2-Aminoethylphosphonate (AEP) is the most abundant C-P compound in the natural world. AEP derivatives include phosphonoprotein, phosphonoglycan, and phosphonolipid. Other known C-P compounds are bioactive substances used in medicine (antibiotics) and agriculture (herbicide) such as fosfomycin, FR-33289, rhizocticin, and bialaphos.
